Betalain biosynthesis - Telmatherina bonti
KEGG pathway tbt00965
Organism: Telmatherina bonti
Genes are placed on KEGG's reference pathway by orthology. The organism may not use every step.
Only part of this genome's gene assignments is listed here.
Class: Metabolism > Biosynthesis of other secondary metabolites

Betalains are water-soluble nitrogen-containing pigments that are present in plants belonging to the order Caryophyllales (such as cactus and amaranth families) and in higher fungi. They contain betalamic acid as the chromophore and are classified into two types: betacyanins and betaxanthins. Betacyanins contain a cyclo-DOPA residue and exhibit red/violet coloration, while betaxanthins contain different amino acids or amino side chains and exhibit a yellow/orange coloration. The condensation of betalamic acid with amino acids (including cyclo-DOPA or amines) in plants is a spontaneous reaction, not an enzyme-catalyzed reaction.

## Reactions
- Dopamine => 3-Methoxytyramine. S-Adenosyl-L-methionine + Dopamine <=> S-Adenosyl-L-homocysteine + 3-Methoxytyramine (R04301, EC 2.1.1.6). Catalysed by catechol O-methyltransferase: comtb (306757365), tomt (306760663).
